FAD biosynthesis in Campylobacter hyointestinalis subsp. hyointestinalis

Class: Cofactor biosynthesis. Proteins placed by automatic annotation (unreviewed entries).

Sub-pathway: FAD from FMN
Step 1 of 1: FAD synthase (EC 2.7.7.2); riboflavin kinase (EC 2.7.1.26). Genes: ribF (ERS686654_00525, A0A2S5J9V2)
  FMN + ATP + H(+) = FAD + diphosphate [RHEA:17237]
  riboflavin + ATP = FMN + ADP + H(+) [RHEA:14357]
